Reactions with no subsystem in Helicobacter canadensis MIT 98 5491
Subsystem of AGORA2 Helicobacter canadensis MIT 98 5491, a genome-scale metabolic model of Helicobacter canadensis MIT 98 5491, version 2.01. It holds 1 reaction.

- 0.0030965 10-Formyltetrahydrofolate + 0.0030965 2-Demethylmenaquinone 8 + 0.0030965 5-Methyltetrahydrofolate + 0.0030965 acyl carrier protein + 0.025011 Peptidoglycan polymer (n subunits) + 0.0030965 Adenosylcobalamin + 0.42793 L-alanine + 0.0030965 S-Adenosyl-L-methionine + 0.2467 L-arginine + 0.20083 L-asparagine + 0.20083 L-aspartate + 40.1102 ATP + 0.0030965 calcium(2+) + 0.0030965 Chloride + 0.010648 cardiolipin (tetraoctadecanoyl, n-C18:0) + 0.010648 cardiolipin (14-methyl-hexadecanoyl, anteiso-C17) + 0.010648 cardiolipin (15-methyl-hexadecanoyl, iso-C17) + 0.0030965 Coenzyme A + 0.0030965 Co2+ + 0.025011 core oligosaccharide lipid A + 0.084104 CTP + 0.0030965 Cu2+ + 0.076146 L-cysteine + 0.016021 dATP + 0.016021 dCTP + 0.016021 dGTP + DNA replication + 0.02504 dTDP-L-rhamnose + 0.016021 dTTP + 0.0030965 Flavin adenine dinucleotide oxidized + 0.0030965 Fe2+ + 0.0030965 Fe3+ + 0.21909 L-glutamine + 0.21909 L-glutamate + 0.50987 Glycine + 0.0030965 Reduced glutathione + 0.13541 GTP + 35.5403 Water + 0.079264 L-histidine + 0.2418 L-isoleucine + 0.0030965 potassium + 0.02504 KDO(2)-lipid IV(A) with laurate + 0.37539 L-leucine + 0.28544 L-lysine + 0.1278 L-methionine + 0.0030965 magnesium + 0.0030965 Mn2+ + 0.0030965 Menaquinone 8 + 0.0030965 Nicotinamide adenine dinucleotide + 0.0030965 Nicotinamide adenine dinucleotide phosphate + 0.010648 phosphatidylethanolamine (dioctadecanoyl, n-C18:0) + 0.010648 Phosphatidylethanolamine (14-methyl-hexadecanoyl, anteiso-C17) + 0.010648 Phosphatidylethanolamine (15-methyl-hexadecanoyl, iso-C17) + 0.010648 Phosphatidylglycerol (dioctadecanoyl, n-C18:0) + 0.010648 Phosphatidylglycerol (14-methyl-hexadecanoyl, anteiso-C17) + 0.010648 Phosphatidylglycerol (15-methyl-hexadecanoyl, iso-C17) + 0.15452 L-phenylalanine + 0.0030965 Protoheme + 0.18435 L-proline + Protein biosynthesis + 0.0030965 Putrescine + 0.0030965 Pyridoxal 5-phosphate + 0.0030965 Ubiquinone-8 + 0.0030965 Riboflavin + RNA transcription + 0.17946 L-serine + 0.0030965 Siroheme + 0.0030965 sulfate + 0.0030965 Spermidine + 0.0030965 5,6,7,8-Tetrahydrofolate + 0.0030965 Thiamine diphosphate + 0.21107 L-threonine + 0.047202 L-tryptophan + 0.12068 L-tyrosine + 0.025011 Undecaprenyl diphosphate + 0.090832 UTP + 0.35223 L-valine + 0.0030965 Zinc → 0.025011 Peptidoglycan polymer (n-1 subunits) + 40 ADP + 0.0030965 apoprotein + Produced biomass + 0.0030965 Cobinamide + 0.0030965 5,6-Dimethylbenzimidazole + 40 proton + 39.9969 hydrogenphosphate + 0.4846 Diphosphate in the cytoplasm. biomass345, no gene assigned.